# Lipid metabolism > lipid degradation > fatty acid degradation > glyoxylate cycle

Organism: Zostera marina
Source: MapMan bin assignment (PLAZA 5.0)

Lipid metabolism > lipid degradation > fatty acid degradation > glyoxylate cycle > citrate synthase (1):
Zosma01g23350

Lipid metabolism > lipid degradation > fatty acid degradation > glyoxylate cycle > aconitase (2):
- Zosma03g25000
- Zosma01g31030

Lipid metabolism > lipid degradation > fatty acid degradation > glyoxylate cycle > peroxisomal NAD-dependent malate dehydrogenase (1):
- Zosma05g29250

Lipid metabolism > lipid degradation > fatty acid degradation > glyoxylate cycle > acetate-malate shunt (1):
- Zosma06g21680

Identifier: 5.7.3.6
Parent bin: Lipid metabolism > lipid degradation > fatty acid degradation
Child terms with annotated genes: Lipid metabolism > lipid degradation > fatty acid degradation > glyoxylate cycle > citrate synthase (1); Lipid metabolism > lipid degradation > fatty acid degradation > glyoxylate cycle > aconitase (2); Lipid metabolism > lipid degradation > fatty acid degradation > glyoxylate cycle > peroxisomal NAD-dependent malate dehydrogenase (1); Lipid metabolism > lipid degradation > fatty acid degradation > glyoxylate cycle > acetate-malate shunt (1)
